Cell wall organisation > hemicellulose > xylan > modification and degradation > xylan O-acetyltransferase (XOAT)
Lotus japonicus, MapMan bin assignment (MapMan store resource 543)

Identifier: 21.2.2.2.2
Parent bin: Cell wall organisation > hemicellulose > xylan > modification and degradation

Genes assigned to this bin (10):
- lotjagi1g1v0074100
- lotjagi1g1v0076700
- lotjagi1g1v0443000
- lotjagi1g1v0445800
- lotjagi3g1v0043000
- lotjagi3g1v0194400
- lotjagi3g1v0198300
- lotjagi3g1v0198500
- lotjagi6g1v0076400
- lotjagi6g1v0079700
